Organism: Sus scrofa

Receptors in cell-cell communication lists:
- EGFR: listed by ConnectomeDB2025; inferred from the human pair; PMID 21897861, 8144591, 9528863
- ERBB2: listed by ConnectomeDB2025; inferred from the human pair; PMID 21897861, 25086039
- ERBB3: listed by ConnectomeDB2025; inferred from the human pair; PMID 9312020
- ERBB4: listed by ConnectomeDB2025; inferred from the human pair; PMID 11254912

Ligand: BTC